Nitrogen metabolism in Pigmentibacter ruber
Subsystem of 2683196.3 (emmamglass/ProbioticsAndWomensHealth), a genome-scale metabolic model of Pigmentibacter ruber. It holds 6 reactions and 10 genes.
The model file names no subsystems; reactions are grouped by the subsystem or pathway that their identifiers have in BiGG, VMH, KEGG or MetaCyc, so a group may be only a fragment of its pathway.
Gene identifiers with a prefix, such as sbf:JCM31447_27880, appear to be sequence matches in KEGG and can belong to other species.

- Carbamate + ATP <=> ADP + Carbamoylphosphate in the cytosol. ATP:carbamate phosphotransferase (EC 2.7.2.2), encoded by sbf:JCM31447_27880 or sbf:JCM31447_27890 or haxi:HAALTHF_04080n.
- Ethylnitronate + O2 + H+ + FMNH2 <=> Nitrite + H2O + FMN + Acetaldehyde in the cytosol. ethylnitronate:oxygen 2-oxidoreductase (nitrite-forming) (EC 1.13.12.16), encoded by sbf:JCM31447_02270 or sbf:JCM31447_03380.
- 3 NADH + 4 H+ + Nitrite => NH4OH + H2O + 3 NAD in the cytosol. ammonium-hydroxide:NADP+ oxidoreductase (EC 1.7.1.4), encoded by micg:GJV80_19770.
- 2 H2O + NH3 + 6 Cytochrome c3+ <=> 7 H+ + Nitrite + 6 Cytochrome c2+ in the cytosol. ammonia:ferricytochrome-c oxidoreductase (EC 1.7.2.2), encoded by hhz:NCTC10839_01847.
- N2 + 16 H2O + 16 ATP + 8 Reducedferredoxin <=> 16 ADP + 16 Phosphate + 2 NH3 + 6 H+ + 8 Oxidizedferredoxin + H2 in the cytosol. reduced ferredoxin:dinitrogen oxidoreductase (ATP-hydrolysing) (EC 1.18.6.1), encoded by taci:TDSAC_1033 or mmq:MmarC5_1528.
- R-CN + 2 H2O <=> NH3 + Carboxylic acid in the cytosol. Nitrile aminohydrolase (EC 3.5.5.1, 3.5.5.2, 3.5.5.5), encoded by swi:Swit_2469.